L-methionine biosynthesis via de novo pathway in Psychrobacillus insolitus

Class: Amino-acid biosynthesis. Proteins placed by automatic annotation (unreviewed entries).

Sub-pathway: L-homoserine from L-aspartate
Step 1 of 3: aspartate kinase (EC 2.7.2.4). Genes: C7437_101122 (A0A2W7MKH4), C7437_10761 (A0A2W7MMG8)
  L-aspartate + ATP = 4-phospho-L-aspartate + ADP [RHEA:23776]
Step 2 of 3: aspartate-semialdehyde dehydrogenase (EC 1.2.1.11). Genes: asd (C7437_101937, A0A2W7MLT1)
  L-aspartate 4-semialdehyde + phosphate + NADP(+) = 4-phospho-L-aspartate + NADPH + H(+) [RHEA:24284]
Step 3 of 3: homoserine dehydrogenase (EC 1.1.1.3). Genes: C7437_10877 (A0A2W7P9L4)
  L-homoserine + NADP(+) = L-aspartate 4-semialdehyde + NADPH + H(+) [RHEA:15761]

Sub-pathway: L-methionine from L-homocysteine (MetE route)
Step 1 of 1: 5-methyltetrahydropteroyltriglutamate--homocysteine S-methyltransferase (EC 2.1.1.14). Genes: metE (C7437_101578, A0A2W7MUG8)
  5-methyltetrahydropteroyltri-L-glutamate + L-homocysteine = tetrahydropteroyltri-L-glutamate + L-methionine [RHEA:21196]

Sub-pathway: L-methionine from L-homocysteine (MetH route)
Step 1 of 1: methionine synthase (EC 2.1.1.13). Genes: C7437_10432 (A0A2W7MH11)
  (6S)-5-methyl-5,6,7,8-tetrahydrofolate + L-homocysteine = (6S)-5,6,7,8-tetrahydrofolate + L-methionine [RHEA:11172]

Sub-pathway: O-acetyl-L-homoserine from L-homoserine
Step 1 of 1: homoserine O-acetyltransferase (EC 2.3.1.31). Genes: metAA (C7437_101666, A0A2W7MM30)
  L-homoserine + acetyl-CoA = O-acetyl-L-homoserine + CoA [RHEA:13701]
